Valine, leucine, and isoleucine metabolism in Desulfobulbus elongatus DSM 2908
Subsystem of EMBL GEMs Desulfobulbus elongatus DSM 2908, a genome-scale metabolic model of Desulfobulbus elongatus DSM 2908. It holds 15 reactions and 15 genes.
The model file names no subsystems; reactions are grouped by the subsystem or pathway that their identifiers have in BiGG, VMH, KEGG or MetaCyc, so a group may be only a fragment of its pathway.

reaction | equation | compartment | EC | gene rule | PMID
DHAD1: Dihydroxy-acid dehydratase (2,3-dihydroxy-3-methylbutanoate) | (R)-2,3-Dihydroxy-3-methylbutanoate => 3-Methyl-2-oxobutanoate + H2O | cytosol | 4.2.1.9 | WP_028317785.1 | -
IPPS: 2-isopropylmalate synthase | 3-Methyl-2-oxobutanoate + Acetyl-CoA + H2O => 3-Carboxy-3-hydroxy-4-methylpentanoate + CoA + H+ | cytosol | 2.3.3.13 | WP_028319012.1 or WP_028319397.1 or WP_084312502.1 | -
IPPMIb: 2-isopropylmalate hydratase | 2-Isopropylmaleate + H2O <=> 3-Carboxy-3-hydroxy-4-methylpentanoate | cytosol | 4.2.1.33 | WP_028318494.1 and WP_028318495.1 | -
VALTA: Valine transaminase | 2-Oxoglutarate + L-Valine <=> 3-Methyl-2-oxobutanoate + L-Glutamate | cytosol | 2.6.1.6 | WP_035215676.1 | -
VPAMTr: Valine-pyruvate aminotransferase | 3-Methyl-2-oxobutanoate + L-Alanine => Pyruvate + L-Valine | cytosol | 2.6.1.66 | WP_028317352.1 | -
ACHBS: 2-aceto-2-hydroxybutanoate synthase | 2-Oxobutanoate + H+ + Pyruvate => (S)-2-Aceto-2-hydroxybutanoate + CO2 | cytosol | 2.2.1.6 | (WP_028317123.1 and WP_051553419.1) or (WP_028318280.1 and WP_028318281.1) or (WP_028318281.1 and WP_028319313.1) | -
KARA2: Ketol-acid reductoisomerase (2-Acetolactate) | (S)-2-Aceto-2-hydroxybutanoate + H+ + NADPH <=> (R)-2,3-Dihydroxy-3-methylpentanoate + NADP+ | cytosol | 1.1.1.86 | WP_028318242.1 | -
DHAD2: Dihydroxy-acid dehydratase (2,3-dihydroxy-3-methylpentanoate) | (R)-2,3-Dihydroxy-3-methylpentanoate => (S)-3-Methyl-2-oxopentanoate + H2O | cytosol | 4.2.1.9 | WP_028317785.1 | -
ILETA: Isoleucine transaminase | 2-Oxoglutarate + L-Isoleucine <=> (S)-3-Methyl-2-oxopentanoate + L-Glutamate | cytosol | 2.6.1.42 | WP_035215676.1 | -
LEUTA: Leucine transaminase | 2-Oxoglutarate + L-Leucine <=> 4-Methyl-2-oxopentanoate + L-Glutamate | cytosol | 2.6.1.67 | WP_035215676.1 | -
ACLS: Acetolactate synthase | H+ + 2 Pyruvate => (S)-2-Acetolactate + CO2 | cytosol | 2.2.1.6 | (WP_028317123.1 and WP_051553419.1) or (WP_028318280.1 and WP_028318281.1) or (WP_028318281.1 and WP_028319313.1) | -
KARA1: Ketol-acid reductoisomerase (2,3-dihydroxy-3-methylbutanoate) | (R)-2,3-Dihydroxy-3-methylbutanoate + NADP+ <=> (S)-2-Acetolactate + H+ + NADPH | cytosol | 1.1.1.86 | WP_028318242.1 | -
IPMD: 3-isopropylmalate dehydrogenase | 3-Carboxy-2-hydroxy-4-methylpentanoate + NAD+ => 3-Carboxy-4-methyl-2-oxopentanoate + H+ + NADH | cytosol | 1.1.1.85 | WP_028318113.1 | -
OMCDC: 2-Oxo-4-methyl-3-carboxypentanoate decarboxylation | 3-Carboxy-4-methyl-2-oxopentanoate + H+ => 4-Methyl-2-oxopentanoate + CO2 | cytosol | 1.1.1.85 | WP_028318113.1 (can also be spontaneous) | -
IPPMIa: 3-isopropylmalate dehydratase | 3-Carboxy-2-hydroxy-4-methylpentanoate <=> 2-Isopropylmaleate + H2O | cytosol | 4.2.1.33 | WP_028318494.1 and WP_028318495.1 | -

Genes: WP_028317123.1, WP_051553419.1, WP_028318280.1, WP_028318281.1, WP_028319313.1, WP_028317785.1, WP_035215676.1, WP_028318113.1, WP_028318494.1, WP_028318495.1, WP_028319012.1, WP_028319397.1, WP_084312502.1, WP_028318242.1, WP_028317352.1